Pathway: Huntington disease - Rattus norvegicus (rat)
KEGG pathway rno05016
Organism: Rattus norvegicus (rat) (Eukaryotes > Animals > Mammals > Rodents)
Derived from the reference map by orthology, which does not show that the pathway is active here.
Class: Human Diseases > Neurodegenerative disease

Huntington disease (HD) is an autosomal-dominant neurodegenerative disorder that primarily affects medium spiny striatal neurons (MSN). The symptoms are choreiform, involuntary movements, personality changes and dementia. HD is caused by a CAG repeat expansion in the IT15 gene, which results in a long stretch of polyglutamine (polyQ) close to the amino-terminus of the HD protein huntingtin (Htt). Mutant Htt (mHtt) has effects both in the cytoplasm and in the nucleus. Full-length huntingtin is cleaved by proteases in the cytoplasm, leading to the formation of cytoplasmic and neuritic aggregates. mHtt also alters vesicular transport and recycling, causes cytosolic and mitochondrial Ca2+  overload, triggers endoplasmic reticulum stress through proteasomal dysfunction, and impairs autophagy function, increasing neuronal death susceptibility. N-terminal fragments containing the polyQ strech translocate to the nucleus where they impair transcription and induce neuronal death.

[Interactions and regulation (reference wiring, genes placed by orthology)]
  Htt has lost its interaction with Rest.
  The complex of Rest + Rcor1 + Sin3a + Hdac1/Hdac1l/Hdac2 represses expression of Bdnf.
  Htt has lost its interaction with the complex of Clta/Cltb/Cltc + Ap2a1 group (Ap2a1, Ap2a2, Ap2b1, Ap2m1, Ap2s1) + Hip1.
  Htt activates Mapk8/Mapk10/Mapk9.
  Mapk8/Mapk10/Mapk9 inhibits Kif5b group (Kif5b, Kif5c, Kif5a, Klc1, Klc3, Klc2, Klc4) by phosphorylation.
  Htt has lost its interaction with Hip1.
  The complex of Hip1 + Ift57 + Casp8 activates Casp3.
  The complex of Creb1 group (Creb1, Creb3, Creb3l4, Creb3l3, Creb3l1, Creb3l2, Creb5) + Htt + Taf4b/Taf4 has lost its interaction with Ppargc1a.
  Ppargc1a has lost its interaction with Tfam, Nrf1, Sod1, Sod2 and Gpx5 group (Gpx5, Gpx1, Gpx6, Gpx2, Gpx8, Gpx7, Gpx3).
  Htt inhibits Stx1a.
  Stx1a inhibits Cacna1b.
  The complex of Htt + Tp53 induces expression of Bax/Bax-ps1/Bax-ps2 and Bbc3.
  L-Glutamate activates Grm5, Grin1/Grin2b and Gria1 group (Gria1, Gria2, Gria3, Gria4).
  Grm5 activates Gnaq.
  Gnaq activates Plcb1 group (Plcb1, Plcb4, Plcb3, Plcb2).
  Plcb1 group activates D-myo-Inositol 1,4,5-trisphosphate.
  D-myo-Inositol 1,4,5-trisphosphate activates Itpr1.
  Dlg4 activates Grin1/Grin2b.
  Calcium cation activates Tgm2.
  Htt activates Itpr1.
  Htt inhibits Sdha group (Sdha, Sdhb, Sdhc, Sdhd) and Uqcrfs1 group (Uqcrfs1, Cyc1, Uqcrc1, Uqcrc2, Uqcrh, Uqcrbl2, Uqcrb, Uqcrbl1, Uqcrq, Uqcr10, Uqcr11l1, Uqcr11, mt-Cytb, 120097699 [QCR10]).
  Htt indirectly inhibits Kcnj10.
  The complex of Ern1 + Traf2 activates Map3k5.
  Map3k5 activates Map2k7.
  Map2k7 activates Mapk8/Mapk10/Mapk9 by phosphorylation.
  Htt activates Map3k10.
  Htt inhibits the complex of Psma6 group (Psma6, Psma2, Psma4, Psma7, Psma8, Psma5, Psma1, Psma3, Psmb6l1, Psmb6, Psmb7, Psmb3l2, Psmb3, Psmb2, Psmb5, Psmb1, Psmb4) + Psmc2 group (Psmc2, Psmc1, Psmc4, Psmc6, Psmc3, Psmc5, Psmd2, Psmd1, Psmd3, Psmd9, Psmd12, Psmd11, Psmd6, Psmd7, Psmd13, Psmd4, Psmd14, Psmd8, Adrm1, Sem1).
  Map3k10 activates Map2k7 by phosphorylation.
  Cycs group (Cycs, Cyct, Cycsl3, Cycsl1, Cycsl2, 120099910 [CYC]) activates Casp9.
  Casp9 activates Casp3.
  Apaf1 activates Casp9.
  Mtor inhibits the complex of Ulk1/Ulk2 + Atg13 + Rb1cc1 + Atg101 by phosphorylation.
  Ambra1 activates Becn1 by phosphorylation.
  Htt inhibits Becn1.
  Atg2b/Atg2a binds Wipi2/Wipi1.
  Rb1cc1 activates the complex of Becn1 + Pik3r4 + Nrbf2l1/Nrbf2/100363472 [NRBF2] + Pik3c3 + Atg14 by phosphorylation.
  The complex of Becn1 + Pik3r4 + Nrbf2l1/Nrbf2/100363472 [NRBF2] + Pik3c3 + Atg14 activates 1-Phosphatidyl-1D-myo-inositol 3-phosphate.
  1-Phosphatidyl-1D-myo-inositol 3-phosphate activates Wipi2/Wipi1.

[Genes]
  Cox7c (100188937): cytochrome c oxidase subunit 7C, mitochondrial [K02272]
  Cox7cl1 (100360357): cytochrome c oxidase subunit 7C, mitochondrial-like [K02272]
  Psmb6l1 (100360846): uncharacterized protein LOC100360846 [K02738; EC 3.4.25.1]
  100361008: cytochrome c oxidase subunit 5a [K02264]
  Polr2k (100361574): DNA-directed RNA polymerases I, II, and III subunit RPABC4 [K03009]
  Atp5mc2l1 (100361833): ATP synthase F(0) complex subunit C2, mitochondrial-like [K02128]
  100361879: F-type H+-transporting ATPase subunit epsilon [K02135]
  Ndufb4l4 (100361934): NADH dehydrogenase [ubiquinone] 1 beta subcomplex subunit 4-like [K03960]
  Cox7b2 (100361960): cytochrome c oxidase subunit 7B, mitochondrial [K02271]
  Coxfa4l2 (100362331): NADH dehydrogenase [ubiquinone] 1 alpha subcomplex subunit 4-like 2 [K03948]
  Uqcr11l1 (100362798): cytochrome b-c1 complex subunit 10-like [K00420]
  100363472: nuclear receptor-binding factor 2-like [K21246]
  Ndufa13 (100911483): NADH dehydrogenase [ubiquinone] 1 alpha subcomplex subunit 13 [K11353]
  Ndufb1 (100912357): nADH dehydrogenase [ubiquinone] 1 beta subcomplex subunit 1 [K03957]
  Rcor1 (102554884): REST corepressor 1 [K11829]
  Ndufb3l1 (103690609): NADH dehydrogenase [ubiquinone] 1 beta subcomplex subunit 3-like [K03959]
  Ndufb4l5 (103691107): NADH dehydrogenase [ubiquinone] 1 beta subcomplex subunit 4-like [K03960]
  Ndufb3l2 (103691697): NADH dehydrogenase [ubiquinone] 1 beta subcomplex subunit 3-like [K03959]
  Uqcrbl2 (103693740): cytochrome b-c1 complex subunit 7-like [K00417]
  Ndufb3l3 (103694107): NADH dehydrogenase [ubiquinone] 1 beta subcomplex subunit 3-like [K03959]
  Gpx5 (113919): epididymal secretory glutathione peroxidase precursor [K00432; EC 1.11.1.9]
  Becn1 (114558): beclin-1 [K08334]
  Atp5mc3 (114630): ATP synthase F(0) complex subunit C3, mitochondrial precursor [K02128]
  Stx1a (116470): syntaxin-1A [K04560]
  Atp5f1c (116550): ATP synthase subunit gamma, mitochondrial [K02136]
  Mapk8 (116554): mitogen-activated protein kinase 8 [K04440; EC 2.7.11.24]
  Cltb (116561): clathrin light chain B [K04645]
  Ap2m1 (116563): AP-2 complex subunit mu [K11826]
  Polr2g (117017): DNA-directed RNA polymerase II subunit RPB7 [K03015]
  Dnah3 (117249): dynein axonemal heavy chain 3 isoform X1 [K10408]
  Dnah6 (117250): dynein axonemal heavy chain 6 [K10408]
  Dnah9 (117251): dynein, axonemal, heavy chain 9 [K10408]
  Dnah10 (117252): dynein axonemal heavy chain 10 isoform X1 [K10408]
  Dnah11 (117253): dynein axonemal heavy chain 11 isoform X2 [K10408]
  Psmc4 (117262): 26S proteasome regulatory subunit 6B [K03063]
  Psmc1 (117263): 26S proteasome regulatory subunit 4 [K03062]
  Tbp (117526): TATA-box-binding protein [K03120]
  Kif5b (117550): kinesin-1 heavy chain [K10396; EC 5.6.1.3]
  120094308: NADH dehydrogenase (ubiquinone) 1 beta subcomplex subunit 4 [K03960]
  120095266: cytochrome c oxidase subunit 7c [K02272]
  120097699: ubiquinol-cytochrome c reductase subunit 10 [K00420]
  120098258: cytochrome c oxidase subunit 6c [K02268]
  120098305: DNA-directed RNA polymerases I, II, and III subunit RPABC3-like [K03016]
  120098314: F-type H+-transporting ATPase subunit c [K02128]
  120098318: NADH dehydrogenase (ubiquinone) 1 beta subcomplex subunit 3 [K03959]
  120099907: NADH dehydrogenase (ubiquinone) 1 alpha subcomplex subunit 2 [K03946]
  120099910: cytochrome c [K08738]
  120101567: NADH dehydrogenase (ubiquinone) 1 alpha subcomplex subunit 7 [K03951]
  120103152: cytochrome c oxidase subunit 6b [K02267]
  Ap2b1 (140670): AP-2 complex subunit beta [K11825]
  Sdha (157074): succinate dehydrogenase [ubiquinone] flavoprotein subunit, mitochondrial precursor [K00234; EC 1.3.5.1]
  Psmd9 (161475): 26S proteasome non-ATPase regulatory subunit 9 [K06693]
  Ep300 (170915): LOW QUALITY PROTEIN: histone acetyltransferase p300 [K04498; EC 2.3.1.48]
  Klc1 (171041): kinesin light chain 1 isoform C [K10407]
  Atp5mc2 (171082): ATP synthase F(0) complex subunit C2, mitochondrial precursor [K02128]
  Cox8a (171335): cytochrome c oxidase subunit 8A, mitochondrial precursor [K02273]
  Dnah1 (171339): dynein axonemal heavy chain 1 [K10408]
  Atp5f1b (171374): ATP synthase subunit beta, mitochondrial precursor [K02133; EC 7.1.2.2]
  Atp5pb (171375): ATP synthase F(0) complex subunit B1, mitochondrial precursor [K02127]
  Klc3 (171549): kinesin light chain 3 [K10407]
  Hip1 (192154): huntingtin-interacting protein 1 isoform 2 [K04559]
  Atp5po (192241): ATP synthase subunit O, mitochondrial precursor [K02137]
  Dnah8 (207117): dynein heavy chain 8, axonemal [K10408]
  Bdnf (24225): brain-derived neurotrophic factor isoform 3 preproprotein [K04355]
  Gpx1 (24404): glutathione peroxidase 1 [K00432; EC 1.11.1.9]
  Grin1 (24408): glutamate receptor ionotropic, NMDA 1 isoform 1a precursor [K05208]
  Grin2b (24410): glutamate receptor ionotropic, NMDA 2B precursor [K05210]
  Grm5 (24418): metabotropic glutamate receptor 5 precursor [K04604]
  Atp5f1e (245958): ATP synthase subunit epsilon, mitochondrial [K02135]
  Atp5f1d (245965): ATP synthase subunit delta, mitochondrial precursor [K02134]
  Tubb3 (246118): tubulin beta-3 chain [K07375]
  Plcb1 (24654): 1-phosphatidylinositol 4,5-bisphosphate phosphodiesterase beta-1 [K05858; EC 3.1.4.11]
  Sod1 (24786): superoxide dismutase [Cu-Zn] [K04565; EC 1.15.1.1]
  Sod2 (24787): superoxide dismutase [Mn], mitochondrial precursor [K04564; EC 1.15.1.1]
  Sp1 (24790): transcription factor Sp1 [K04684]
  Tp53 (24842): cellular tumor antigen p53 [K04451]
  Ucp1 (24860): mitochondrial brown fat uncoupling protein 1 [K08769]
  Bax (24887): apoptosis regulator BAX [K02159]
  Plcb4 (25031): 1-phosphatidylinositol 4,5-bisphosphate phosphodiesterase beta-4 [K05858; EC 3.1.4.11]
  Slc25a5 (25176): ADP/ATP translocase 2 [K05863]
  Cox8b (25250): cytochrome c oxidase subunit 8B, mitochondrial precursor [K02273]
  Itpr1 (25262): inositol 1,4,5-trisphosphate receptor type 1 isoform 3 [K04958]
  Mapk10 (25272): mitogen-activated protein kinase 10 isoform 2 [K04440; EC 2.7.11.24]
  Cox6a2 (25278): cytochrome c oxidase subunit 6A2, mitochondrial precursor [K02266]
  Cox6a1 (25282): cytochrome c oxidase subunit 6A1, mitochondrial precursor [K02266]
  Dnah7 (252893): dynein axonemal heavy chain 7 [K10408]
  Cox5a (252934): cytochrome c oxidase subunit 5A, mitochondrial precursor [K02264]
  Dnah12 (252959): dynein axonemal heavy chain 12 [K10408]
  Cycs (25309): cytochrome c, somatic [K08738]
  Cyct (25310): cytochrome c, testis-specific [K08738]
  Casp3 (25402): caspase-3 [K02187; EC 3.4.22.56]
  Ndufa5 (25488): NADH dehydrogenase [ubiquinone] 1 alpha subcomplex subunit 5 [K03949]
  Psmc2 (25581): 26S proteasome regulatory subunit 7 [K03061]
  Pparg (25664): peroxisome proliferator-activated receptor gamma isoform 1 [K08530]
  Cacna1b (257648): voltage-dependent N-type calcium channel subunit alpha-1B isoform 1 [K04849]
  Gpx6 (259233): glutathione peroxidase 6 precursor [K00432; EC 1.11.1.9]
  mt-Cytb (26192): cytochrome b [K00412]
  mt-Nd1 (26193): NADH dehydrogenase subunit 1 [K03878; EC 7.1.1.2]
  mt-Nd2 (26194): NADH dehydrogenase subunit 2 [K03879; EC 7.1.1.2]
  mt-Co1 (26195): cytochrome c oxidase subunit I [K02256; EC 7.1.1.9]
  mt-Atp8 (26196): ATP synthase F0 subunit 8 [K02125]
  mt-Atp6 (26197): ATP synthase F0 subunit 6 [K02126]
  mt-Co2 (26198): cytochrome c oxidase subunit II [K02261]
  mt-Nd3 (26199): NADH dehydrogenase subunit 3 [K03880; EC 7.1.1.2]
  mt-Nd4l (26200): NADH dehydrogenase subunit 4L [K03882; EC 7.1.1.2]
  mt-Nd4 (26201): NADH dehydrogenase subunit 4 [K03881; EC 7.1.1.2]
  mt-Nd5 (26202): NADH dehydrogenase subunit 5 [K03883; EC 7.1.1.2]
  mt-Nd6 (26203): NADH dehydrogenase subunit 6 [K03884; EC 7.1.1.2]
  mt-Co3 (26204): cytochrome c oxidase subunit III [K02262]
  Ppif (282819): peptidyl-prolyl cis-trans isomerase F, mitochondrial precursor [K09565; EC 5.2.1.8]
  Psmd3 (287670): 26S proteasome non-ATPase regulatory subunit 3 [K03033]
  Psmd12 (287772): 26S proteasome non-ATPase regulatory subunit 12 [K03035]
  Dnah17 (287845): dynein axonemal heavy chain 17 [K10408]
  Psmd2 (287984): 26S proteasome non-ATPase regulatory subunit 2 [K03028]
  Ndufb4 (288088): NADH dehydrogenase [ubiquinone] 1 beta subcomplex subunit 4 [K03960]
  Wipi2 (288498): WD repeat domain phosphoinositide-interacting protein 2 [K17908]
  Polr2j (288588): DNA-directed RNA polymerase II subunit RPB11-a [K03008]
  Sdhc (289217): succinate dehydrogenase cytochrome b560 subunit, mitochondrial [K00236]
  Ndufs2 (289218): NADH dehydrogenase [ubiquinone] iron-sulfur protein 2, mitochondrial precursor [K03935; EC 7.1.1.2]
  Polr2b (289561): DNA-directed RNA polymerase II subunit RPB2 [K03010; EC 2.7.7.6]
  Psmd6 (289924): 26S proteasome non-ATPase regulatory subunit 6 [K03037]
  Psmc6 (289990): 26S protease regulatory subunit 10B [K03064]
  Cycsl3 (290019): cytochrome c, somatic-like [K08738]
  Dctn6 (290798): dynactin subunit 6 [K10428]
  Tubb2b (291081): tubulin beta-2B chain [K07375]
  Uqcrfs1 (291103): cytochrome b-c1 complex subunit Rieske, mitochondrial [K00411; EC 7.1.1.8]
  Tubal3 (291287): tubulin alpha chain-like 3 [K07374]
  Ndufa2 (291660): NADH dehydrogenase [ubiquinone] 1 alpha subcomplex subunit 2 [K03946]
  Dctn1 (29167): dynactin subunit 1 [K04648]
  Taf4b (291773): transcription initiation factor TFIID subunit 4B isoform X1 [K03129]
  Tubb4a (29213): tubulin beta-4A chain [K07375]
  Tubb5 (29214): tubulin beta-5 chain [K07375]
  Psmd8 (292766): 26S proteasome non-ATPase regulatory subunit 8 [K03031]
  Polr2i (292778): DNA-directed RNA polymerase II subunit RPB9 [K03017]
  Ndufc2 (293130): NADH dehydrogenase [ubiquinone] 1 subunit C2 [K03968]
  Plcb3 (29322): 1-phosphatidylinositol 4,5-bisphosphate phosphodiesterase beta-3 [K05858; EC 3.1.4.11]
  Gpx2 (29326): glutathione peroxidase 2 [K00432; EC 1.11.1.9]
  Uqcrc2 (293448): cytochrome b-c1 complex subunit 2, mitochondrial precursor [K00415]
  Ndufab1 (293453): acyl carrier protein, mitochondrial [K03955]
  Ndufs8 (293652): NADH dehydrogenase [ubiquinone] iron-sulfur protein 8, mitochondrial [K03941; EC 7.1.1.2]
  Ndufv1 (293655): NADH dehydrogenase [ubiquinone] flavoprotein 1, mitochondrial [K03942; EC 7.1.1.2]
  Ndufb8 (293991): NADH dehydrogenase [ubiquinone] 1 beta subcomplex subunit 8, mitochondrial [K03964]
  Actr1a (294010): alpha-centractin [K16575]
  Htt (29424): huntingtin [K04533]
  Psmb5 (29425): proteasome subunit beta type-5 [K02737; EC 3.4.25.1]
  Hap1 (29430): huntingtin-associated protein 1 isoform B [K04647]
  Cox4i1 (29445): cytochrome c oxidase subunit 4 isoform 1, mitochondrial precursor [K02263]
  Gpx8 (294744): probable glutathione peroxidase 8 [K00432; EC 1.11.1.9]
  Slc1a2 (29482): excitatory amino acid transporter 2 isoform a [K05613]
  Slc1a3 (29483): excitatory amino acid transporter 1 isoform 1 [K05614]
  Dnah5 (294854): dynein axonemal heavy chain 5 [K10408]
  Dlg4 (29495): disks large homolog 4 [K11828]
  Ndufb5 (294964): NADH dehydrogenase [ubiquinone] 1 beta subcomplex subunit 5, mitochondrial [K03961]
  Cox7a2 (29507): cytochrome c oxidase subunit 7A2, mitochondrial precursor [K02270]
  Ndufs3 (295923): NADH dehydrogenase [ubiquinone] iron-sulfur protein 3, mitochondrial [K03936; EC 7.1.1.2]
  Psmb3l2 (296169): proteasome subunit beta type-3-like [K02735; EC 3.4.25.1]
  Gria2 (29627): glutamate receptor 2 isoform 2 precursor [K05198]
  Gria3 (29628): glutamate receptor 3 isoform 2 precursor [K05199]
  Gria4 (29629): glutamate receptor 4 isoform 2 precursor [K05200]
  Tubb4b (296554): tubulin beta-4B chain [K07375]
  Ndufa8 (296658): NADH dehydrogenase [ubiquinone] 1 alpha subcomplex subunit 8 [K03952]
  Psmb6 (29666): proteasome subunit beta type-6 [K02738; EC 3.4.25.1]
  Psma1 (29668): proteasome subunit alpha type-1 [K02725; EC 3.4.25.1]
  Psma2 (29669): proteasome subunit alpha type-2 [K02726; EC 3.4.25.1]
  Psma3 (29670): proteasome subunit alpha type-3 [K02727; EC 3.4.25.1]
  Psma4 (29671): proteasome subunit alpha type-4 [K02728; EC 3.4.25.1]
  Psma5 (29672): proteasome subunit alpha type-5 [K02729; EC 3.4.25.1]
  Psma6 (29673): proteasome subunit alpha type-6 [K02730; EC 3.4.25.1]
  Psma7 (29674): proteasome subunit alpha type-7 [K02731; EC 3.4.25.1]
  Psmb2 (29675): proteasome subunit beta type-2 [K02734; EC 3.4.25.1]
  Psmb3 (29676): proteasome subunit beta type-3 [K02735; EC 3.4.25.1]
  Psmc3 (29677): 26S proteasome regulatory subunit 6A [K03065]
  Kcnj10 (29718): ATP-sensitive inward rectifier potassium channel 10 [K05003]
  Atp5mc1 (29754): ATP synthase F(0) complex subunit C1, mitochondrial precursor [K02128]
  Hdac1 (297893): histone deacetylase 1 [K06067; EC 3.5.1.98]
  Ndufb6 (297990): NADH dehydrogenase [ubiquinone] 1 beta subcomplex subunit 6 [K03962]
  Gpx7 (298376): glutathione peroxidase 7 precursor [K00432; EC 1.11.1.9]
  Creb3 (298400): cyclic AMP-responsive element-binding protein 3 [K09048]
  Dnali1 (298524): axonemal dynein light intermediate polypeptide 1 [K10410]
  Sdhb (298596): succinate dehydrogenase [ubiquinone] iron-sulfur subunit, mitochondrial precursor [K00235; EC 1.3.5.1]
  Cox7a2l (298762): cytochrome c oxidase subunit 7A2 like [K02270]
  Actr10 (299121): actin-related protein 10 [K16576]
  Ndufb11 (299310): NADH dehydrogenase [ubiquinone] 1 beta subcomplex subunit 11, mitochondrial [K11351]
  Ndufa7 (299643): NADH dehydrogenase [ubiquinone] 1 alpha subcomplex subunit 7 [K03951]
  Ndufa12 (299739): NADH dehydrogenase [ubiquinone] 1 alpha subcomplex subunit 12 [K11352]
  Dctn2 (299850): dynactin subunit 2 [K10424]
  Ndufb9 (299954): NADH dehydrogenase [ubiquinone] 1 beta subcomplex subunit 9 [K03965]
  Cyc1 (300047): cytochrome c-1 [K00413]
  Dnal4 (300078): dynein axonemal light chain 4 [K10412]
  Tuba1c (300218): tubulin alpha-1C chain [K07374]
  Atg101 (300240): autophagy-related protein 101 isoform 2 [K19730]
  Uqcrc1 (301011): cytochrome b-c1 complex subunit 1, mitochondrial precursor [K00414]
  Ndufa11 (301123): NADH dehydrogenase [ubiquinone] 1 alpha subcomplex subunit 11 [K03956]
  Ndufb3 (301427): NADH dehydrogenase [ubiquinone] 1 beta subcomplex subunit 3 [K03959]
  Ndufs1 (301458): NADH-ubiquinone oxidoreductase 75 kDa subunit, mitochondrial precursor [K03934; EC 7.1.1.2]
  Ulk2 (303206): serine/threonine-protein kinase ULK2 [K08269; EC 2.7.11.1]
  Dnah2 (303242): dynein axonemal heavy chain 2 [K10408]
  Psmd11 (303353): 26S proteasome non-ATPase regulatory subunit 11 [K03036]
  Cox7b (303393): cytochrome c oxidase subunit 7B, mitochondrial precursor [K02271]
  Wipi1 (303630): WD repeat domain phosphoinositide-interacting protein 1 [K17908]
  Ift57 (303968): intraflagellar transport protein 57 homolog [K04638]
  Atg14 (305831): beclin 1-associated autophagy-related key regulator [K17889]
  Tubb6 (307351): tubulin beta-6 chain [K07375]
  Psmd7 (307821): 26S proteasome non-ATPase regulatory subunit 7 [K03038]
  Map3k10 (308463): mitogen-activated protein kinase kinase kinase 10 [K04418; EC 2.7.11.25]
  Ap2a1 (308578): AP-2 complex subunit alpha-1 isoform 1 [K11824]
  Dctn5 (308961): dynactin subunit 5 [K10427]
  Klc2 (309159): kinesin light chain 2 [K10407]
  Creb3l4 (310616): cyclic AMP-responsive element-binding protein 3-like protein 4 [K09048]
  Kif5c (311024): kinesin heavy chain isoform 5C [K10396; EC 5.6.1.3]
  Psmd14 (311078): 26S proteasome non-ATPase regulatory subunit 14 [K03030]
  Traf2 (311786): TNF receptor-associated factor 2 [K03173; EC 2.3.2.27]
  Nrf1 (312195): nuclear respiratory factor 1 [K11831]
  Rb1cc1 (312927): RB1-inducible coiled-coil protein 1 [K17589]
  Atg2b (314415): autophagy related 2B [K17906]
  Creb3l3 (314638): cyclic AMP-responsive element-binding protein 3-like protein 3 [K09048]
  Kif5a (314906): kinesin heavy chain isoform 5A [K10396; EC 5.6.1.3]
  Ndufa6 (315167): NADH dehydrogenase [ubiquinone] 1 alpha subcomplex subunit 6 [K03950]
  Klc4 (316226): kinesin light chain 4 [K10407]
  Actr1b (316333): beta-centractin [K16575]
  Tuba4a (316531): tubulin alpha-4A chain [K07374]
  Ndufa10l1 (316632): NADH dehydrogenase (ubiquinone) 1 alpha subcomplex 10-like [K03954]
  Bbc3 (317673): bcl-2-binding component 3 [K10132]
  Cox8c (360229): cytochrome c oxidase subunit 8C, mitochondrial [K02273]
  Dnai2 (360654): dynein axonemal intermediate chain 2 [K11143]
  Ulk1 (360827): serine/threonine-protein kinase ULK1 [K21357; EC 2.7.11.1]
  Polr2c (361365): DNA-directed RNA polymerase II subunit RPB3 [K03011]
  Ndufb7 (361385): NADH dehydrogenase [ubiquinone] 1 beta subcomplex subunit 7 [K03963]
  Atg13 (362164): autophagy-related protein 13 [K08331]
  Creb3l1 (362165): cyclic AMP-responsive element-binding protein 3-like protein 1 [K09048]
  Creb3l2 (362339): cyclic AMP-responsive element-binding protein 3-like protein 2 [K09048]
  Ndufb2 (362344): NADH dehydrogenase [ubiquinone] 1 beta subcomplex subunit 2, mitochondrial [K03958]
  Ndufa9 (362440): NADH dehydrogenase [ubiquinone] 1 alpha subcomplex subunit 9, mitochondrial [K03953]
  Dctn3 (362504): dynactin subunit 3 [K10425]
  Ndufs5 (362588): NADH dehydrogenase [ubiquinone] iron-sulfur protein 5 [K03938]
  Ndufs7 (362837): NADH dehydrogenase [ubiquinone] iron-sulfur protein 7, mitochondrial [K03940; EC 7.1.1.2]
  Uqcrb (362897): cytochrome b-c1 complex subunit 7 [K00417]
  Sdhd (363061): succinate dehydrogenase [ubiquinone] cytochrome b small subunit, mitochondrial [K00237]
  Sin3a (363067): paired amphipathic helix protein Sin3a [K11644]
  Pik3r4 (363131): phosphoinositide 3-kinase regulatory subunit 4 [K08333; EC 2.7.11.1]
  Ndufa1 (363441): NADH dehydrogenase [ubiquinone] 1 alpha subcomplex subunit 1 [K03945]
  Polr2a (363633): DNA-directed RNA polymerase II subunit RPB1 isoform X1 [K03006; EC 2.7.7.6]
  Map2k7 (363855): dual specificity mitogen-activated protein kinase kinase 7 [K04431; EC 2.7.12.2]
  Psma8 (364814): proteasome subunit alpha type-7-like [K02731; EC 3.4.25.1]
  Polr2d (364834): DNA-directed RNA polymerase II subunit RPB4 [K03012]
  Map3k5 (365057): mitogen-activated protein kinase kinase kinase 5 [K04426; EC 2.7.11.25]
  Psmd13 (365388): 26S proteasome non-ATPase regulatory subunit 13 [K03039]
  Uqcrh (366448): cytochrome b-c1 complex subunit 6, mitochondrial [K00416]
  Atp5mc1l2 (366614): ATP synthase F(0) complex subunit C1, mitochondrial-like [K02128]
  Bax-ps1 (367149): apoptosis regulator BAX-like [K02159]
  Uqcrq (497902): cytochrome b-c1 complex subunit 8 [K00418]
  Ern1 (498013): serine/threonine-protein kinase/endoribonuclease IRE1 [K08852; EC 2.7.11.1, 3.1.26.-]
  Polr2h (498109): polymerase (RNA) II (DNA directed) polypeptide H [K03016]
  Tubb2a (498736): tubulin beta-2A chain [K07375]
  Slc25a5-ps11 (498885): solute carrier family 25 member 6 [K05863]
  Dctn3l1 (498977): dynactin 3-like 1 [K10425]
  Ndufb4l3 (499131): similar to NADH:ubiquinone oxidoreductase B15 subunit [K03960]
  Atp5mc2l2 (499512): ATP synthase F(0) complex subunit C2, mitochondrial-like [K02128]
  Ndufs4 (499529): NADH dehydrogenase [ubiquinone] iron-sulfur protein 4, mitochondrial precursor [K03937]
  Nrbf2l1 (499670): nuclear receptor-binding factor 2-like isoform X1 [K21246]
  Creb5 (500131): cyclic AMP-responsive element-binding protein 5 [K09047]
  Tuba3a (500319): tubulin alpha-3 chain [K07374]
  Tuba3b (500363): tubulin alpha-3 chain [K07374]
  Tuba8 (500377): tubulin alpha-8 chain [K07374]
  Dnai1 (500442): dynein axonemal intermediate chain 1 [K10409]
  Slc25a5l1 (500871): ADP/ATP translocase 2-like [K05863]
  Tuba1b (500929): tubulin alpha-1B chain [K07374]
  Ndufb4l1 (501886): NADH dehydrogenase [ubiquinone] 1 beta subcomplex subunit 4-like [K03960]
  Polr2l (502374): DNA-directed RNA polymerases I, II, and III subunit RPABC5 [K03007]
  Gria1 (50592): glutamate receptor 1 precursor [K05197]
  Mapk9 (50658): mitogen-activated protein kinase 9 isoform 2 [K04440; EC 2.7.11.24]
  Cltc (54241): clathrin heavy chain 1 [K04646]
  Crebbp (54244): histone lysine acetyltransferase CREBBP [K04498; EC 2.3.1.48]
  Cox6c (54322): cytochrome c oxidase subunit 6C-2 [K02268]
  Tgm2 (56083): protein-glutamine gamma-glutamyltransferase 2 [K05625; EC 2.3.2.13]
  Mtor (56718): serine/threonine-protein kinase mTOR [K07203; EC 2.7.11.1]
  Nrbf2 (58839): nuclear receptor-binding factor 2 [K21246]
  Psmb4 (58854): proteasome subunit beta type-4 [K02736; EC 3.4.25.1]
  Casp9 (58918): caspase-9 [K04399; EC 3.4.22.62]
  Ambra1 (59319): activating molecule in BECN1-regulated autophagy protein 1 [K17985]
  Casp8 (64044): caspase-8 [K04398; EC 3.4.22.61]
  Atp5pd (641434): ATP synthase subunit d, mitochondrial [K02138]
  Tuba1a (64158): tubulin alpha-1A chain [K07374]
  Gpx3 (64317): glutathione peroxidase 3 precursor [K00432; EC 1.11.1.9]
  Ndufv3 (64539): NADH dehydrogenase [ubiquinone] flavoprotein 3, mitochondrial isoform 2 [K03944]
  Ap2s1 (65046): AP-2 complex subunit sigma [K11827]
  Pik3c3 (65052): phosphatidylinositol 3-kinase catalytic subunit type 3 [K00914; EC 2.7.1.137]
  Adrm1 (65138): proteasomal ubiquitin receptor ADRM1 [K06691]
  Atp5f1a (65262): ATP synthase subunit alpha, mitochondrial precursor [K02132]
  Cox6b2 (654441): cytochrome c oxidase subunit 6B2 [K02267]
  Ndufa10 (678759): NADH dehydrogenase [ubiquinone] 1 alpha subcomplex subunit 10, mitochondrial precursor [K03954]
  Tubb1 (679312): tubulin beta-1 chain isoform X1 [K07375]
  Ndufs6 (679739): NADH dehydrogenase [ubiquinone] iron-sulfur protein 6 [K03939]
  Cycsl1 (679794): cytochrome c, somatic-like [K08738]
  Tbpl2 (680050): TATA box-binding protein-like 2 [K03120]
  Sem1 (680532): 26S proteasome complex subunit DSS1 [K10881]
  Coxfa4 (681024): cytochrome c oxidase subunit NDUFA4 [K03948]
  Polr2sl1 (681193): DNA-directed RNA polymerases I [K03007]
  Bax-ps2 (681314): apoptosis regulator BAX-like [K02159]
  Ndufb10 (681418): NADH dehydrogenase [ubiquinone] 1 beta subcomplex subunit 10 [K03966]
  Taf4 (682097): transcription initiation factor TFIID subunit 4 [K03129]
  Uqcr10 (685322): ubiquinol-cytochrome c reductase complex 7.2kDa protein [K00419]
  Uqcrbl1 (685596): cytochrome b-c1 complex subunit 7-like [K00417]
  Dnal1 (685664): dynein axonemal light chain 1 [K10411]
  Cox7a1 (687508): cytochrome c oxidase subunit 7A1 [K02270]
  Atp5pdl1 (688022): ATP synthase subunit d, mitochondrial-like [K02138]
  Cox7a2-ps2 (688386): cytochrome c oxidase subunit 7A2, mitochondrial [K02270]
  Cox6b1 (688869): cytochrome c oxidase subunit 6B1 [K02267]
  Tbpl1 (689030): TATA box-binding protein-like protein 1 [K03120]
  Slc25a31 (689108): ADP/ATP translocase 4 [K05863]
  Atg2a (689688): autophagy-related protein 2 homolog A [K17906]
  Ndufc1 (689938): NADH dehydrogenase [ubiquinone] 1 subunit C1, mitochondrial [K03967]
  Atp5mc1l1 (689961): ATP synthase F(0) complex subunit C1, mitochondrial-like [K02128]
  Dnah14 (690288): dynein axonemal heavy chain 14 isoform X1 [K10408]
  Cycsl2 (690675): cytochrome c, somatic-like [K08738]
  Uqcr11 (690848): ubiquinol-cytochrome c reductase, complex III subunit XI [K00420]
  Polr2e (690966): DNA-directed RNA polymerases I, II, and III subunit RPABC1 [K03013]
  Ndufa3 (691001): NADH dehydrogenase [ubiquinone] 1 alpha subcomplex subunit 3 [K03947]
  Apaf1 (78963): apoptotic protease-activating factor 1 [K02084]
  Ap2a2 (81637): AP-2 complex subunit alpha-2 [K11824]
  Creb1 (81646): cyclic AMP-responsive element-binding protein 1 isoform A [K05870]
  Gnaq (81666): guanine nucleotide-binding protein G(q) subunit alpha [K04634]
  Ndufv2 (81728): NADH dehydrogenase [ubiquinone] flavoprotein 2, mitochondrial precursor [K03943; EC 7.1.1.2]
  Psmc5 (81827): 26S proteasome regulatory subunit 8 [K03066]
  Tfam (83474): transcription factor A, mitochondrial precursor [K11830]
  Psmd4 (83499): 26S proteasome non-ATPase regulatory subunit 4 [K03029]
  Polr2f (83503): DNA-directed RNA polymerases I, II, and III subunit RPABC2 [K03014]
  Ppargc1a (83516): peroxisome proliferator-activated receptor gamma coactivator 1-alpha [K07202]
  Vdac1 (83529): voltage-dependent anion-selective channel protein 1 [K05862]
  Vdac2 (83531): voltage-dependent anion-selective channel protein 2 [K15040]
  Vdac3 (83532): voltage-dependent anion-selective channel protein 3 [K15041]
  Rest (83618): RE1-silencing transcription factor [K09222]
  Clta (83800): clathrin light chain A [K04644]
  Psmd1 (83806): 26S proteasome non-ATPase regulatory subunit 1 [K03032]
  Dctn4 (84428): dynactin subunit 4 [K10426]
  Hdac1l (84576): histone deacetylase 1-like [K06067; EC 3.5.1.98]
  Hdac2 (84577): histone deacetylase 2 [K06067; EC 3.5.1.98]
  Cox4i2 (84683): cytochrome c oxidase subunit 4 isoform 2, mitochondrial isoform 2 precursor [K02263]
  Plcb2 (85240): 1-phosphatidylinositol 4,5-bisphosphate phosphodiesterase beta-2 [K05858; EC 3.1.4.11]
  Slc25a4 (85333): ADP/ATP translocase 1 [K05863]
  Psmb7 (85492): proteasome subunit beta type-7 [K02739; EC 3.4.25.1]
  Cox5b (94194): cytochrome c oxidase subunit 5B, mitochondrial precursor [K02265]
  Psmb1 (94198): proteasome subunit beta type-1 precursor [K02732; EC 3.4.25.1]
  Atp5pf (94271): ATP synthase-coupling factor 6, mitochondrial precursor [K02131]

[Compounds on the reference map, across all species]
L-Glutamate; Calcium cation; Potassium cation; D-myo-Inositol 1,4,5-trisphosphate; Sodium cation; 1-Phosphatidyl-1D-myo-inositol 3-phosphate

[Diseases]
  Huntington disease (H00059)

[Related pathways]
  Oxidative phosphorylation; RNA polymerase; Basal transcription factors; Proteasome; Calcium signaling pathway; p53 signaling pathway; Autophagy - animal; Protein processing in endoplasmic reticulum; Endocytosis; Apoptosis; Glutamatergic synapse

[References]
  Landles C and Bates GP. Huntingtin and the molecular pathogenesis of Huntington's disease. Fourth in molecular medicine review series. EMBO Rep 5:958-63 (2004) doi:10.1038/sj.embor.7400250
  Borrell-Pages M et al. Huntington's disease: from huntingtin function and dysfunction to therapeutic strategies. Cell Mol Life Sci 63:2642-60 (2006) doi:10.1007/s00018-006-6242-0
  Bossy-Wetzel E et al. Mutant huntingtin and mitochondrial dysfunction. Trends Neurosci 31:609-16 (2008) doi:10.1016/j.tins.2008.09.004
  Cattaneo E et al. Normal huntingtin function: an alternative approach to Huntington's disease. Nat Rev Neurosci 6:919-30 (2005) doi:10.1038/nrn1806
  Bezprozvanny I and Hayden MR. Deranged neuronal calcium signaling and Huntington disease. Biochem Biophys Res Commun 322:1310-7 (2004) doi:10.1016/j.bbrc.2004.08.035
  Sawa A et al. Mechanisms of neuronal cell death in Huntington's disease. Cytogenet Genome Res 100:287-95 (2003) doi:10.1159/000072864
  Ross CA. Polyglutamine pathogenesis: emergence of unifying mechanisms for Huntington's disease and related disorders. Neuron 35:819-22 (2002) doi:10.1016/S0896-6273(02)00872-3
  Ross CA. Huntington's disease: new paths to pathogenesis. Cell 118:4-7 (2004) doi:10.1016/j.cell.2004.06.022
  Coffey ET. Nuclear and cytosolic JNK signalling in neurons. Nat Rev Neurosci 15:285-99 (2014) doi:10.1038/nrn3729
  Morfini GA et al. Pathogenic huntingtin inhibits fast axonal transport by activating JNK3 and phosphorylating kinesin. Nat Neurosci 12:864-71 (2009) doi:10.1038/nn.2346
  Kumar P et al. Ion Channels in Neurological Disorders. Adv Protein Chem Struct Biol 103:97-136 (2016) doi:10.1016/bs.apcsb.2015.10.006
  Proft J and Weiss N. Rectifying rectifier channels in Huntington disease. Commun Integr Biol 7:e29410 (2014) doi:10.4161/cib.29410
  Tang TS et al. Disturbed Ca2+ signaling and apoptosis of medium spiny neurons in Huntington's disease. Proc Natl Acad Sci U S A 102:2602-7 (2005) doi:10.1073/pnas.0409402102
  Mackay JP et al. Cause or compensation?-Altered neuronal Ca(2+) handling in Huntington's disease. CNS Neurosci Ther 24:301-310 (2018) doi:10.1111/cns.12817
  Mattson MP. Accomplices to neuronal death. Nature 415:377-9 (2002) doi:10.1038/415377a
  McGill JK and Beal MF. PGC-1alpha, a new therapeutic target in Huntington's disease? Cell 127:465-8 (2006) doi:10.1016/j.cell.2006.10.023
  Intihar TA et al. Mitochondrial Dysfunction in Huntington's Disease; Interplay Between HSF1, p53 and PGC-1alpha Transcription Factors. Front Cell Neurosci 13:103 (2019) doi:10.3389/fncel.2019.00103
  La Spada AR and Morrison RS. The power of the dark side: Huntington's disease protein and p53 form a deadly alliance. Neuron 47:1-3 (2005) doi:10.1016/j.neuron.2005.06.023
  Lesort M et al. Does tissue transglutaminase play a role in Huntington's disease? Neurochem Int 40:37-52 (2002) doi:10.1016/S0197-0186(01)00059-6
  Bae BI et al. p53 mediates cellular dysfunction and behavioral abnormalities in Huntington's disease. Neuron 47:29-41 (2005) doi:10.1016/j.neuron.2005.06.005
  Li SH et al. Interaction of Huntington disease protein with transcriptional activator Sp1. Mol Cell Biol 22:1277-87 (2002) doi:10.1128/MCB.22.5.1277-1287.2002
  Vidal RL et al. Targeting autophagy in neurodegenerative diseases. Trends Pharmacol Sci 35:583-91 (2014) doi:10.1016/j.tips.2014.09.002
  Shibata M et al. Regulation of intracellular accumulation of mutant Huntingtin by Beclin 1. J Biol Chem 281:14474-85 (2006) doi:10.1074/jbc.M600364200
